Cell division > plastid division > thylakoid organisation > membrane fusion protein (VIPP)
Chenopodium quinoa, MapMan bin assignment (MapMan store resource 546)

Identifier: 13.5.3.4
Parent bin: Cell division > plastid division > thylakoid organisation

Genes assigned to this bin (1):
- aur62006641-ra
